One subsystem of EMBL GEMs Corynebacterium cystitidis DSM 20524, a genome-scale metabolic model of Corynebacterium cystitidis DSM 20524: 21 reactions and 19 genes.
The model file names no subsystems; reactions are grouped by the subsystem or pathway that their identifiers have in BiGG, VMH, KEGG or MetaCyc, so a group may be only a fragment of its pathway.

1. 3-deoxy-D-arabino-heptulosonate 7-phosphate synthetase, EC 2.5.1.54
   D-Erythrose 4-phosphate + H2O + Phosphoenolpyruvate => 2-Dehydro-3-deoxy-D-arabino-heptonate 7-phosphate + Phosphate  (cytosol)
   Genes: WP_092254479.1 or WP_092258419.1

2. 3-dehydroquinate synthase, EC 4.2.3.4
   2-Dehydro-3-deoxy-D-arabino-heptonate 7-phosphate => 3-Dehydroquinate + Phosphate  (cytosol)
   Genes: WP_092255159.1

3. 3-dehydroquinate dehydratase, irreversible, EC 4.2.1.10
   3-Dehydroquinate => 3-Dehydroshikimate + H2O  (cytosol)
   Genes: WP_092255161.1

4. Shikimate dehydrogenase, EC 1.1.1.282
   3-Dehydroshikimate + H+ + NADPH <=> NADP+ + Shikimate  (cytosol)
   Genes: WP_092255153.1

5. Shikimate kinase, EC 2.7.1.71
   ATP + Shikimate => ADP + H+ + Shikimate 5-phosphate  (cytosol)
   Genes: WP_092255717.1

6. 3-phosphoshikimate 1-carboxyvinyltransferase, EC 2.5.1.19
   Phosphoenolpyruvate + Shikimate 5-phosphate <=> 5-O-(1-Carboxyvinyl)-3-phosphoshikimate + Phosphate  (cytosol)
   Genes: WP_092255824.1

7. Chorismate synthase, EC 4.2.3.5
   5-O-(1-Carboxyvinyl)-3-phosphoshikimate => Chorismate + Phosphate  (cytosol)
   Genes: WP_092255157.1

8. Anthranilate synthase, EC 4.1.3.27
   Chorismate + L-Glutamine => Anthranilate + L-Glutamate + H+ + Pyruvate  (cytosol)
   Genes: WP_092259333.1 and WP_092259339.1

9. Anthranilate phosphoribosyltransferase, EC 2.4.2.18
   Anthranilate + 5-Phospho-alpha-D-ribose 1-diphosphate => Diphosphate + N-(5-Phospho-D-ribosyl)anthranilate  (cytosol)
   Genes: WP_092259339.1

10. Phosphoribosylanthranilate isomerase (irreversible), EC 5.3.1.24
   N-(5-Phospho-D-ribosyl)anthranilate => 1-(2-Carboxyphenylamino)-1-deoxy-D-ribulose 5-phosphate  (cytosol)
   Genes: WP_092254642.1 or WP_092259580.1

11. Indole-3-glycerol-phosphate synthase, EC 4.1.1.48
   1-(2-Carboxyphenylamino)-1-deoxy-D-ribulose 5-phosphate + H+ => C'-(3-Indolyl)-glycerol 3-phosphate + CO2 + H2O  (cytosol)
   Genes: WP_092254653.1 or WP_092259580.1

12. Tryptophan synthase (indoleglycerol phosphate), EC 4.2.1.20
   C'-(3-Indolyl)-glycerol 3-phosphate + L-Serine => Glyceraldehyde 3-phosphate + H2O + L-Tryptophan  (cytosol)
   Genes: WP_092259342.1 and WP_092259344.1

13. Tryptophanase (L-tryptophan), EC 4.1.99.1
   H2O + L-Tryptophan <=> Indole + Ammonium + Pyruvate  (cytosol)
   Genes: WP_092258771.1

14. Tryptophan synthase (indole), EC 4.2.1.20
   Indole + L-Serine => H2O + L-Tryptophan  (cytosol)
   Genes: WP_092256745.1 or (WP_092259342.1 and WP_092259344.1)

15. Tryptophan synthase (indoleglycerol phosphate), EC 4.2.1.20
   C'-(3-Indolyl)-glycerol 3-phosphate => Glyceraldehyde 3-phosphate + Indole  (cytosol)
   Genes: WP_092259342.1 and WP_092259344.1

16. Phenylalanine transaminase, EC 2.6.1.9
   2-Oxoglutarate + L-Phenylalanine <=> L-Glutamate + Phenylpyruvate  (cytosol)

17. Tyrosine transaminase, EC 2.6.1.1, 2.6.1.5, 2.6.1.57
   2-Oxoglutarate + L-Tyrosine <=> 3-(4-Hydroxyphenyl)pyruvate + L-Glutamate  (cytosol)

18. Indolepyruvate ferredoxin oxidoreductase (phenylpyvurate)
   CoA + Phenylpyruvate + Ferredoxin (oxidized form 4:2) <=> CO2 + H+ + Phenylacetyl-CoA + Ferredoxin (reduced form 4:2)  (cytosol)

19. Chorismate mutase, EC 5.4.99.5
   Chorismate => Prephenate  (cytosol)

20. Prephenate dehydrogenase, EC 1.3.1.12
   NAD+ + Prephenate => 3-(4-Hydroxyphenyl)pyruvate + CO2 + NADH  (cytosol)
   Genes: WP_092259004.1

21. Prephenate dehydratase, EC 4.2.1.91
   H+ + Prephenate => CO2 + H2O + Phenylpyruvate  (cytosol)
   Genes: WP_092258291.1

Subsystem: Tyrosine, Tryptophan, and Phenylalanine Metabolism